# Lipid metabolism > glycerolipid biosynthesis > cardiolipin

Organism: Ceratophyllum demersum
Source: MapMan bin assignment (PLAZA 5.0)

Lipid metabolism > glycerolipid biosynthesis > cardiolipin > cardiolipin synthase (1):
CDE11G1072

Identifier: 5.2.8
Parent bin: Lipid metabolism > glycerolipid biosynthesis
Child terms with annotated genes: Lipid metabolism > glycerolipid biosynthesis > cardiolipin > cardiolipin synthase (1)
